Organism: Zea mays Oh43
Source: MaizeGDB_E2P2_Oh43 E2P2 pathway table (computationally predicted pathway/genome database)

Reaction steps:
1. UDP-α-D-glucose + a 1,3-β-D-glucan => a 1,3-β-D-glucan + UDP (EC 2.4.1.34)
   enzyme: 1,3-beta-glucan synthase, encoded by Zm00039ab001450, Zm00039ab002250, Zm00039ab002800, Zm00039ab019830, Zm00039ab026410, Zm00039ab087020, Zm00039ab154400, Zm00039ab159040, Zm00039ab164570, Zm00039ab164710, Zm00039ab165500, Zm00039ab207380, Zm00039ab211320, Zm00039ab233320, Zm00039ab243580, Zm00039ab259050, Zm00039ab265160, Zm00039ab265170, Zm00039ab265180, Zm00039ab265200, Zm00039ab270480, Zm00039ab270500, Zm00039ab270510, Zm00039ab273160, Zm00039ab273170, Zm00039ab276930, Zm00039ab308520, Zm00039ab372590

Genes (28): Zm00039ab001450, Zm00039ab002250, Zm00039ab002800, Zm00039ab019830, Zm00039ab026410, Zm00039ab087020, Zm00039ab154400, Zm00039ab159040, Zm00039ab164570, Zm00039ab164710, Zm00039ab165500, Zm00039ab207380, Zm00039ab211320, Zm00039ab233320, Zm00039ab243580, Zm00039ab259050, Zm00039ab265160, Zm00039ab265170, Zm00039ab265180, Zm00039ab265200, Zm00039ab270480, Zm00039ab270500, Zm00039ab270510, Zm00039ab273160, Zm00039ab273170, Zm00039ab276930, Zm00039ab308520, Zm00039ab372590

The pathway described above is: 1,3-β-D-glucan biosynthesis

Identifier: PWY-6773
Synonyms: callose biosynthesis
Pathway class: Polysaccharide Biosynthesis
Evidence in the reference record: computational

Summary (from the reference record of this pathway):
Cell walls of higher plants contain callose, which is a linear homopolysaccharide made up a 1,3-β-D-glucan with β-1,6 branches. Callose plays an important role in many processes associated with plant development and in response to environmental stimuli in the form of abiotic and biotic stresses. Callose is also a transitory component of cell plate involved in the formation of new walls during cell division. It is a structural component of plasmodesmatal canals, and is also found in developing cell walls of fibre cells and cotton seed hairs [PMID 19410266]. The source for the sugar units for callose biosynthesis is UDP-D-glucose, and the main enzyme in callose biosynthesis is callose synthase. The molecular mechanism underlying callose biosynthesis is still poorly understood. Molecular studies have revealed a set of genes in Arabidopsis genome that catalyze and degrade callose [PMID 19286936]. 12 glucan synthase like (GSL) genes appear to be involved in male gametogenesis in Arabidopsis [PMID 18315544]. Two genes, GSL1 and GSL5, are also known to play a role in pollen development and fertility [PMID 16021399]. Callose is degraded by β-1,3-glucanases [PMID 11785931]. See [PMID 19816126] for a review.
